Organism: Trochodendron aralioides
Source: MapMan bin assignment (PLAZA 5.0)

Genes assigned to this bin (4):
TAR209G0004 TAR636G3696 TAR633G0690 TAR623G1147

MapMan bin: Protein biosynthesis > ribosome biogenesis > small ribosomal subunit (SSU) > SSU proteome > component RPS4
Identifier: 17.1.3.1.5
Parent bin: Protein biosynthesis > ribosome biogenesis > small ribosomal subunit (SSU) > SSU proteome
